One subsystem of EMBL GEMs Glycomyces arizonensis DSM 44726, a genome-scale metabolic model of Glycomyces arizonensis DSM 44726: 23 reactions and 26 genes.
The model file names no subsystems; reactions are grouped by the subsystem or pathway that their identifiers have in BiGG, VMH, KEGG or MetaCyc, so a group may be only a fragment of its pathway.

1. Adenylosuccinate synthase, EC 6.3.4.4
   L-Aspartate + GTP + IMP → N6-(1,2-Dicarboxyethyl)-AMP + GDP + 2 H+ + Phosphate  (cytosol)
   Genes: WP_026923349.1

2. Adenylsuccinate lyase, EC 4.3.2.2
   N6-(1,2-Dicarboxyethyl)-AMP ⇌ AMP + Fumarate  (cytosol)
   Genes: WP_026924408.1

3. Adenylosuccinate lyase, EC 4.3.2.2
   (S)-2-[5-Amino-1-(5-phospho-D-ribosyl)imidazole-4-carboxamido]succinate ⇌ 5-Amino-1-(5-Phospho-D-ribosyl)imidazole-4-carboxamide + Fumarate  (cytosol)
   Genes: WP_026924408.1

4. Phosphoribosylaminoimidazolecarboxamide formyltransferase, EC 2.1.2.3
   10-Formyltetrahydrofolate + 5-Amino-1-(5-Phospho-D-ribosyl)imidazole-4-carboxamide ⇌ 5-Formamido-1-(5-phospho-D-ribosyl)imidazole-4-carboxamide + 5,6,7,8-Tetrahydrofolate  (cytosol)
   Genes: WP_026925530.1

5. IMP cyclohydrolase, EC 3.5.4.10
   H2O + IMP ⇌ 5-Formamido-1-(5-phospho-D-ribosyl)imidazole-4-carboxamide  (cytosol)
   Genes: WP_026925530.1

6. Phosphoribosylglycinamide formyltransferase, EC 2.1.2.2
   10-Formyltetrahydrofolate + N1-(5-Phospho-D-ribosyl)glycinamide ⇌ N2-Formyl-N1-(5-phospho-D-ribosyl)glycinamide + H+ + 5,6,7,8-Tetrahydrofolate  (cytosol)
   Genes: WP_035739057.1

7. Phosphoribosylformylglycinamidine synthase, EC 6.3.5.3
   ATP + N2-Formyl-N1-(5-phospho-D-ribosyl)glycinamide + L-Glutamine + H2O → ADP + 2-(Formamido)-N1-(5-phospho-D-ribosyl)acetamidine + L-Glutamate + H+ + Phosphate  (cytosol)
   Genes: WP_026924406.1 and WP_051393369.1

8. Phosphoribosylaminoimidazole synthase, EC 6.3.3.1
   ATP + 2-(Formamido)-N1-(5-phospho-D-ribosyl)acetamidine → ADP + 5-amino-1-(5-phospho-D-ribosyl)imidazole + 2 H+ + Phosphate  (cytosol)
   Genes: WP_035738184.1

9. Phosphoribosylaminoimidazole carboxylase, EC 6.3.4.18
   5-amino-1-(5-phospho-D-ribosyl)imidazole + ATP + Bicarbonate → 5-phosphoribosyl-5-carboxyaminoimidazole + ADP + H+ + Phosphate  (cytosol)
   Genes: WP_035736666.1

10. Phosphoribosylaminoimidazole carboxylase (mutase rxn), EC 5.4.99.18
   5-amino-1-(5-phospho-D-ribosyl)imidazole-4-carboxylate ⇌ 5-phosphoribosyl-5-carboxyaminoimidazole  (cytosol)
   Genes: WP_035736666.1

11. Aspartate carbamoyltransferase, EC 2.1.3.2
   L-Aspartate + Carbamoyl phosphate → N-Carbamoyl-L-aspartate + H+ + Phosphate  (cytosol)
   Genes: WP_026923077.1

12. Dihydroorotase, EC 3.5.2.3
   (S)-Dihydroorotate + H2O ⇌ N-Carbamoyl-L-aspartate + H+  (cytosol)
   Genes: WP_026923078.1 or WP_051393461.1

13. CTP synthase (glutamine), EC 6.3.4.2
   ATP + L-Glutamine + H2O + UTP → ADP + CTP + L-Glutamate + 2 H+ + Phosphate  (cytosol)
   Genes: WP_035737583.1

14. Dihydoorotic acid dehydrogenase (quinone8)
   (S)-Dihydroorotate + Ubiquinone-8 → Orotate + Ubiquinol-8  (cytosol)
   Genes: WP_051393011.1

15. Orotate phosphoribosyltransferase, EC 2.4.2.10
   Orotidine 5'-phosphate + Diphosphate ⇌ Orotate + 5-Phospho-alpha-D-ribose 1-diphosphate  (cytosol)
   Genes: WP_026924533.1

16. Glutamine phosphoribosyldiphosphate amidotransferase, EC 2.4.2.14
   L-Glutamine + H2O + 5-Phospho-alpha-D-ribose 1-diphosphate → L-Glutamate + Diphosphate + 5-Phospho-beta-D-ribosylamine  (cytosol)
   Genes: WP_026922538.1 or WP_051393368.1

17. Phosphoribosylglycinamide synthase, EC 6.3.4.13
   ATP + Glycine + 5-Phospho-beta-D-ribosylamine ⇌ ADP + N1-(5-Phospho-D-ribosyl)glycinamide + H+ + Phosphate  (cytosol)
   Genes: WP_026924409.1

18. Dihydroorotic acid (menaquinone-8)
   (S)-Dihydroorotate + Menaquinone 8 → Menaquinol 8 + Orotate  (cytosol)
   Genes: WP_051393011.1

19. Dihydoorotic acid dehydrogenase  irreversible, EC 1.3.99.11
   (S)-Dihydroorotate + O2 → Hydrogen peroxide + Orotate  (cytosol)
   Genes: WP_051393011.1

20. IMP dehydrogenase, EC 1.1.1.205
   H2O + IMP + NAD+ → H+ + NADH + Xanthosine 5'-phosphate  (cytosol)
   Genes: WP_026925053.1 or WP_026925056.1 or WP_084546220.1 or (WP_026924239.1 and WP_026924769.1 and WP_051393481.1)

21. GMP synthase, EC 6.3.5.2
   ATP + L-Glutamine + H2O + Xanthosine 5'-phosphate → AMP + L-Glutamate + GMP + 2 H+ + Diphosphate  (cytosol)
   Genes: WP_035738450.1

22. Orotidine-5'-phosphate decarboxylase, EC 4.1.1.23
   H+ + Orotidine 5'-phosphate → CO2 + UMP  (cytosol)
   Genes: WP_026923081.1 or WP_026924533.1

23. Phosphoribosylaminoimidazolesuccinocarboxamide synthase, EC 6.3.2.6
   5-amino-1-(5-phospho-D-ribosyl)imidazole-4-carboxylate + L-Aspartate + ATP → (S)-2-[5-Amino-1-(5-phospho-D-ribosyl)imidazole-4-carboxamido]succinate + ADP + H+ + Phosphate  (cytosol)
   Genes: WP_026924921.1

Genes: WP_026924408.1, WP_026923349.1, WP_026925530.1, WP_035736666.1, WP_026923077.1, WP_035737583.1, WP_051393011.1, WP_026923078.1, WP_051393461.1, WP_035739057.1, WP_026922538.1, WP_051393368.1, WP_035738450.1, WP_026925053.1, WP_026925056.1, WP_084546220.1, WP_026924239.1, WP_026924769.1, WP_051393481.1, WP_026923081.1, WP_026924533.1, WP_026924409.1, WP_035738184.1, WP_026924921.1, WP_026924406.1, WP_051393369.1

Subsystem: Purine and Pyrimidine Biosynthesis